MapMan bin: Phytohormone action > jasmonic acid > biosynthesis > OPC-8:CoA oxidase (ACX1)
Species: Miscanthus sinensis
Database: MapMan bin assignment (PLAZA 5.0)
Identifier: 11.7.1.8
Parent bin: Phytohormone action > jasmonic acid > biosynthesis

Genes assigned to this bin (3):
- MisinT046800
- Misin19G005700
- Misin19G052200
